Isopentenyl diphosphate biosynthesis via mevalonate pathway in Campylorhamphus procurvoides

Class: Isoprenoid biosynthesis. Proteins placed by automatic annotation (unreviewed entries).

Sub-pathway: isopentenyl diphosphate from (R)-mevalonate
Step 1 of 3: mevalonate kinase (EC 2.7.1.36). Genes: Mvk (CAMPRO_R06324, A0A851MY27)
  (R)-mevalonate + ATP = (R)-5-phosphomevalonate + ADP + H(+) [RHEA:17065]

Not placed at a step:
Other members. Genes: Pmvk (CAMPRO_R05432, A0A851N3X4)
